GMP biosynthesis in Lentilactobacillus farraginis DSM 18382 = JCM 14108

Class: Purine metabolism. Proteins placed by automatic annotation (unreviewed entries).

Sub-pathway: GMP from XMP (L-Gln route)
Step 1 of 1: GMP synthase (glutamine-hydrolyzing) (EC 6.3.5.2). Genes: guaA (FD41_GL001070, X0QDD8)
  XMP + L-glutamine + ATP + H2O = GMP + L-glutamate + AMP + diphosphate + 2 H(+) [RHEA:11680]
